EMBL GEMs Bosea lupini LMG 26383 CCUG 61248 R 45681: 4 hydroxyphenylacetate catabolism
Organism: Bosea lupini LMG 26383 CCUG 61248 R 45681
8 reactions and 8 genes.
The model file names no subsystems; reactions are grouped by the subsystem or pathway that their identifiers have in BiGG, VMH, KEGG or MetaCyc, so a group may be only a fragment of its pathway.

1. 4 hydroxyphenylacetate 3 monooxygenase FADH2 (4HOXPACMOF), EC 1.14.14.9
   Flavin adenine dinucleotide reduced + O2 + 4-Hydroxyphenylacetate => Flavin adenine dinucleotide oxidized + H2O + 3-4-Dihydroxyphenylacetate  (cytosol)
   Genes: WP_091831045.1 or WP_091837501.1

2. 3 4 dihydroxyphenylacetate 2 3 dioxygenase (DHPDO), EC 1.13.11.15
   O2 + 3-4-Dihydroxyphenylacetate => H+ + 2-Hydroxy-5-carboxymethylmuconate-Semialdehyde  (cytosol)

3. 4 carboxy 2 hydroxymuconate 6 semialdehyde dehydrogenase (CMCMSAD), EC 1.2.1.60
   H2O + Nicotinamide adenine dinucleotide + 2-Hydroxy-5-carboxymethylmuconate-Semialdehyde => 2 H+ + Nicotinamide adenine dinucleotide - reduced + 5-Carboxymethyl-2-hydroxymuconate  (cytosol)
   Genes: WP_091837168.1

4. 5 carboxymethyl 2 hydroxymuconate delta isomerase (CMHMI), EC 5.3.3.10
   5-Carboxymethyl-2-hydroxymuconate => 5-Carboxy-2-oxohept-3-enedioate  (cytosol)

5. 5 carboxy 2 oxohept 3 enedioate decarboxylation (OPTCCL)
   H+ + 5-Carboxy-2-oxohept-3-enedioate => CO2 + 2-Hydroxyhepta-2-4-dienedioate  (cytosol)
   Genes: WP_091843629.1

6. 2hh24dd hydratase (2HH24DDH)
   H2O + 2-Hydroxyhepta-2-4-dienedioate => 4-Hydroxy-2-ketopimelate  (cytosol)
   Genes: WP_091840928.1

7. 4h2kpi Lyase (4H2KPILY), EC 4.1.2.52
   4-Hydroxy-2-ketopimelate => Pyruvate + Succinic semialdehyde  (cytosol)
   Genes: WP_091840930.1

8. 4 hydroxyphenylacetate 3 monooxygenase nadh (HPA3MO), EC 1.14.14.9
   H+ + Nicotinamide adenine dinucleotide - reduced + O2 + 4-Hydroxyphenylacetate => H2O + Nicotinamide adenine dinucleotide + 3-4-Dihydroxyphenylacetate  (cytosol)
   Genes: WP_091831045.1 or WP_091837501.1 or WP_091841548.1 or (WP_091837501.1 and WP_091841089.1)

Genes: WP_091840928.1, WP_091840930.1, WP_091831045.1, WP_091837501.1, WP_091837168.1, WP_091841548.1, WP_091841089.1, WP_091843629.1